Pathway: Cadherin signaling - Gossypium arboreum (tree cotton)
KEGG pathway gab04519
Organism: Gossypium arboreum (tree cotton) (Eukaryotes > Plants > Eudicots > Mallow family)
Genes are placed on KEGG's reference pathway by orthology. The organism may not use every step.

Interactions and regulation (reference wiring, genes placed by orthology):
* The complex of 108473444 [C3ORF10] + 108463842 [NCKAP1] activates 108475855 [ARPC4] group (108475855 [ARPC4], 108452141 [ARPC3], 108476166 [ARPC1A_B], 108450277 [ACTR2], 108476673 [ARPC2]).
* 108462937 [MAP2K1]/108484586 [MAP2K1] activates 108453210 [ERK] by phosphorylation.
* The complex of 108473444 [C3ORF10] + 108463842 [NCKAP1] activates 108475855 [ARPC4] group.

Genes:
* 108456590: shaggy-related protein kinase kappa [K03083; EC 2.7.11.26]
* 108479202: shaggy-related protein kinase kappa-like [K03083; EC 2.7.11.26]
* 108462937: mitogen-activated protein kinase kinase 6 [K04368; EC 2.7.12.2]
* 108484586: mitogen-activated protein kinase kinase 6-like isoform X1 [K04368; EC 2.7.12.2]
* 108453210: mitogen-activated protein kinase homolog NTF6-like [K04371; EC 2.7.11.24]
* 108451813: rac-like GTP-binding protein ARAC11 isoform X1 [K04392]
* 108455747: rac-like GTP-binding protein ARAC7 [K04392]
* 108459371: rac-like GTP-binding protein 5 [K04392]
* 108460519: rac-like GTP-binding protein 5 [K04392]
* 108467137: rac-like GTP-binding protein ARAC3 [K04392]
* 108486283: rac-like GTP-binding protein RAC1 [K04392]
* 108453179: histone acetyltransferase HAC1-like [K04498; EC 2.3.1.48]
* 108456865: histone acetyltransferase HAC1-like isoform X1 [K04498; EC 2.3.1.48]
* 108468468: histone acetyltransferase HAC12-like [K04498; EC 2.3.1.48]
* 108489088: histone acetyltransferase HAC1-like [K04498; EC 2.3.1.48]
* 108463842: NCK-associated protein 1 [K05750]
* 108473444: chromosome 3 open reading frame 10 [K05752]
* 108475855: actin related protein 2/3 complex, subunit 4 [K05755]
* 108452141: actin related protein 2/3 complex, subunit 3 [K05756]
* 108476166: actin related protein 2/3 complex, subunit 1A/1B [K05757]
* 108476673: actin-related protein 2/3 complex subunit 2A isoform X2 [K05758]
* 108460408: presenilin enhancer 2 [K06170]
* 108451884: nicastrin [K06171]
* 108474737: gamma-secretase subunit APH-1 [K06172]
* 108457248: serine/threonine-protein phosphatase PP1 isozyme 3-like [K06269; EC 3.1.3.16]
* 108459241: serine/threonine-protein phosphatase PP1 [K06269; EC 3.1.3.16]
* 108464289: serine/threonine-protein phosphatase PP1 isozyme 4 [K06269; EC 3.1.3.16]
* 108464433: serine/threonine-protein phosphatase PP1-like [K06269; EC 3.1.3.16]
* 108464968: serine/threonine-protein phosphatase PP1 isoform X1 [K06269; EC 3.1.3.16]
* 108469813: serine/threonine-protein phosphatase PP1 isozyme 9 isoform X1 [K06269; EC 3.1.3.16]
* 108472626: serine/threonine-protein phosphatase PP1 isozyme 9-like [K06269; EC 3.1.3.16]
* 108473075: serine/threonine-protein phosphatase PP1-like [K06269; EC 3.1.3.16]
* 108474824: serine/threonine-protein phosphatase PP1 isozyme 2-like [K06269; EC 3.1.3.16]
* 108480369: serine/threonine-protein phosphatase PP1 isozyme 2 isoform X1 [K06269; EC 3.1.3.16]
* 108486997: serine/threonine-protein phosphatase PP1 isozyme 2 isoform X1 [K06269; EC 3.1.3.16]
* 108480149: MOB kinase activator-like 1A isoform X1 [K06685]
* 108450277: actin-related protein 2 [K17260]
* 108451047: receptor-like protein 9DC3 [K19613]
